MapMan bin: Protein biosynthesis > organelle machinery > mitochondrial ribosome > small ribosomal subunit proteome > component mtRPS14
Species: Citrus clementina
Database: MapMan bin assignment (PLAZA 5.0)
Identifier: 17.7.1.2.12
Parent bin: Protein biosynthesis > organelle machinery > mitochondrial ribosome > small ribosomal subunit proteome

Genes assigned to this bin (1):
- LOC18049110 (ribosomal protein S14, mitochondrial)
